DNA damage response > homologous recombination repair (HR) > Smc5-Smc6 complex > NSE2-SMC5-SMC6 subcomplex > SUMO-ligase component HYP2/NSE2
Zostera marina, MapMan bin assignment (PLAZA 5.0)

Identifier: 14.3.6.1.3
Parent bin: DNA damage response > homologous recombination repair (HR) > Smc5-Smc6 complex > NSE2-SMC5-SMC6 subcomplex

Genes assigned to this bin (1):
- Zosma01g02160
